# Pantothenate and CoA biosynthesis - Aureibaculum algae
KEGG pathway fbe00770
Organism: Aureibaculum algae (Prokaryotes > Bacteria > Bacteroidota > Aureibaculum)
Genes are placed on KEGG's reference pathway by orthology. The organism may not use every step.
Class: Metabolism > Metabolism of cofactors and vitamins

## Coenzyme A biosynthesis, pantothenate => CoA (module M00120, complete in this genome)
1) Pantothenate => D-4'-Phosphopantothenate. ATP + Pantothenate <=> ADP + D-4'-Phosphopantothenate (R03018, EC 2.7.1.33). Catalysed by type III pantothenate kinase: FF125_20775.
2) D-4'-Phosphopantothenate => (R)-4'-Phosphopantothenoyl-L-cysteine. CTP + D-4'-Phosphopantothenate + L-Cysteine <=> CMP + Diphosphate + (R)-4'-Phosphopantothenoyl-L-cysteine (R04231, EC 6.3.2.5). Catalysed by phosphopantothenoylcysteine decarboxylase / phosphopantothenate---cysteine ligase: coaBC (FF125_15550).
3) (R)-4'-Phosphopantothenoyl-L-cysteine => Pantetheine 4'-phosphate. (R)-4'-Phosphopantothenoyl-L-cysteine <=> Pantetheine 4'-phosphate + CO2 (R03269, EC 4.1.1.36). Catalysed by phosphopantothenoylcysteine decarboxylase / phosphopantothenate---cysteine ligase: coaBC.
4) Pantetheine 4'-phosphate <=> Dephospho-CoA. ATP + Pantetheine 4'-phosphate <=> Diphosphate + Dephospho-CoA (R03035, EC 2.7.7.3). Catalysed by pantetheine-phosphate adenylyltransferase: coaD (FF125_16360).
5) Dephospho-CoA => CoA. ATP + Dephospho-CoA <=> ADP + CoA (R00130, EC 2.7.1.24). Catalysed by dephospho-CoA kinase: FF125_12775.

## Pantothenate biosynthesis, valine/L-aspartate => pantothenate (module M00119, partly present)
1) L-Valine <=> 3-Methyl-2-oxobutanoic acid. L-Valine + 2-Oxoglutarate <=> 3-Methyl-2-oxobutanoic acid + L-Glutamate (R01214, EC 2.6.1.42). Catalysed by branched-chain amino acid aminotransferase: FF125_04805, FF125_09885, FF125_15760.
2) 3-Methyl-2-oxobutanoic acid => 2-Dehydropantoate. 5,10-Methylenetetrahydrofolate + 3-Methyl-2-oxobutanoic acid + H2O <=> Tetrahydrofolate + 2-Dehydropantoate (R01226, EC 2.1.2.11). Catalysed by 3-methyl-2-oxobutanoate hydroxymethyltransferase: panB (FF125_01085).
3) 2-Dehydropantoate <=> (R)-Pantoate. Reaction R02472. No gene is listed for this step.
4) New starting compound: L-Aspartate => beta-Alanine. L-Aspartate <=> beta-Alanine + CO2 (R00489, EC 4.1.1.11). Catalysed by aspartate 1-decarboxylase: FF125_21120.
5) (R)-Pantoate + beta-Alanine => Pantothenate. ATP + (R)-Pantoate + beta-Alanine <=> AMP + Diphosphate + Pantothenate (R02473, EC 6.3.2.1). Catalysed by pantoate--beta-alanine ligase: FF125_21115.

## Further reactions
* 3-Aminopropanal => beta-Alanine. 3-Aminopropanal + NAD+ + H2O <=> beta-Alanine + NADH + H+ (R00904, EC 1.2.1.3). Catalysed by aldehyde dehydrogenase (NAD+): FF125_13620.
* CoA + Apo-[acyl-carrier protein] => Acyl-carrier protein + Adenosine 3',5'-bisphosphate. CoA + Apo-[acyl-carrier protein] <=> Adenosine 3',5'-bisphosphate + Acyl-carrier protein (R01625, EC 2.7.8.-). Catalysed by 4'-phosphopantetheinyl transferase: FF125_20695.
* Acyl-carrier protein => Pantetheine 4'-phosphate + Apo-[acyl-carrier protein]. Acyl-carrier protein + H2O <=> Pantetheine 4'-phosphate + Apo-[acyl-carrier protein] (R01623, EC 3.1.4.14). Catalysed by acyl carrier protein phosphodiesterase: FF125_08655.
* Pyruvate => (S)-2-Acetolactate. (S)-2-Acetolactate + CO2 <=> 2 Pyruvate (R00226, EC 2.2.1.6). Catalysed by acetolactate synthase I/II/III large subunit: ilvB (FF125_03505); acetolactate synthase I/III small subunit: ilvN (FF125_03510).
* (S)-2-Acetolactate => (R)-2,3-Dihydroxy-3-methylbutanoate. (R)-2,3-Dihydroxy-3-methylbutanoate + NADP+ <=> (S)-2-Acetolactate + NADPH + H+ (R04439, EC 1.1.1.86). Catalysed by ketol-acid reductoisomerase: ilvC (FF125_03515).
* (R)-2,3-Dihydroxy-3-methylbutanoate => 3-Methyl-2-oxobutanoic acid. (R)-2,3-Dihydroxy-3-methylbutanoate <=> 3-Methyl-2-oxobutanoic acid + H2O (R04441, EC 4.2.1.9). Catalysed by dihydroxy-acid dehydratase: ilvD (FF125_03500).
* Pantetheine => Pantetheine 4'-phosphate. ATP + Pantetheine <=> ADP + Pantetheine 4'-phosphate (R02971, EC 2.7.1.33). Catalysed by type III pantothenate kinase: FF125_20775.
* N-((R)-Pantothenoyl)-L-cysteine => (R)-4'-Phosphopantothenoyl-L-cysteine. ATP + N-((R)-Pantothenoyl)-L-cysteine <=> ADP + (R)-4'-Phosphopantothenoyl-L-cysteine (R04391, EC 2.7.1.33). Catalysed by type III pantothenate kinase: FF125_20775.

## Modules complete in this genome
* Valine/isoleucine biosynthesis, pyruvate => valine / 2-oxobutanoate => isoleucine (M00019)
* Coenzyme A biosynthesis, pantothenate => CoA (M00120)
